A KEGG organism pathway
Organism: Spiribacter sp. 2438 (Prokaryotes > Bacteria > other Gammaproteobacteria > Spiribacter)
Genes are placed on KEGG's reference pathway by orthology. The organism may not use every step.

## Reaction sequence 1 (genes listed for only part of it)
Step 1: Glycine + NAD+ => ADP-5-ethyl-4-methylthiazole-2-carboxylate. Reaction R12026. No gene is listed for this step.
Step 2: ADP-5-ethyl-4-methylthiazole-2-carboxylate => 2-(2-Carboxy-4-methylthiazol-5-yl)ethyl phosphate. Reaction R10711. No gene is listed for this step.
Step 3: New starting compound: Aminoimidazole ribotide => 4-Amino-2-methyl-5-(phosphooxymethyl)pyrimidine. Reaction R03472. No gene is listed for this step.
Step 4: 4-Amino-2-methyl-5-(phosphooxymethyl)pyrimidine => 4-Amino-5-hydroxymethyl-2-methylpyrimidine diphosphate. ATP + 4-Amino-2-methyl-5-(phosphooxymethyl)pyrimidine <=> ADP + 4-Amino-5-hydroxymethyl-2-methylpyrimidine diphosphate (R04509, EC 2.7.4.7). Catalysed by hydroxymethylpyrimidine/phosphomethylpyrimidine kinase: thiD (GJ672_04605).
Step 5: 4-Amino-5-hydroxymethyl-2-methylpyrimidine diphosphate + 2-(2-Carboxy-4-methylthiazol-5-yl)ethyl phosphate => Thiamin monophosphate. 4-Amino-5-hydroxymethyl-2-methylpyrimidine diphosphate + 2-(2-Carboxy-4-methylthiazol-5-yl)ethyl phosphate <=> Thiamin monophosphate + Diphosphate + CO2 (R10712, EC 2.5.1.3). Catalysed by thiamine-phosphate pyrophosphorylase: GJ672_08625.
Step 6: Thiamin monophosphate => Thiamin diphosphate. ATP + Thiamin monophosphate <=> ADP + Thiamin diphosphate (R00617, EC 2.7.4.16). Catalysed by thiamine-monophosphate kinase: thiL (GJ672_02355).

## Reaction sequence 2 (genes listed for only part of it)
Step 1: 5-(2-Hydroxyethyl)-4-methylthiazole => 4-Methyl-5-(2-phosphooxyethyl)thiazole. Reaction R04448. No gene is listed for this step.
Step 2: New starting compound: 4-Amino-5-hydroxymethyl-2-methylpyrimidine => 4-Amino-2-methyl-5-(phosphooxymethyl)pyrimidine. ATP + 4-Amino-5-hydroxymethyl-2-methylpyrimidine <=> ADP + 4-Amino-2-methyl-5-(phosphooxymethyl)pyrimidine (R03471, EC 2.7.1.49). Catalysed by hydroxymethylpyrimidine/phosphomethylpyrimidine kinase: thiD.
Step 3: 4-Amino-2-methyl-5-(phosphooxymethyl)pyrimidine => 4-Amino-5-hydroxymethyl-2-methylpyrimidine diphosphate. Reaction R04509 (thiD), as in step 4 of reaction sequence 1.
Step 4: 4-Amino-5-hydroxymethyl-2-methylpyrimidine diphosphate + 4-Methyl-5-(2-phosphooxyethyl)thiazole => Thiamin monophosphate. 4-Amino-5-hydroxymethyl-2-methylpyrimidine diphosphate + 4-Methyl-5-(2-phosphooxyethyl)thiazole <=> Diphosphate + Thiamin monophosphate (R03223, EC 2.5.1.3). Catalysed by thiamine-phosphate pyrophosphorylase: GJ672_08625.

## Further reactions
1-Deoxy-D-xylulose 5-phosphate + Iminoglycine + Thiocarboxy-[sulfur-carrier protein] => 2-[(2R,5Z)-2-Carboxy-4-methylthiazol-5(2H)-ylidene]ethyl phosphate. 1-Deoxy-D-xylulose 5-phosphate + Iminoglycine + Thiocarboxy-[sulfur-carrier protein] <=> 2-[(2R,5Z)-2-Carboxy-4-methylthiazol-5(2H)-ylidene]ethyl phosphate + Sulfur-carrier protein + 2 H2O (R10247, EC 2.8.1.10). Catalysed by thiazole synthase: GJ672_00990.
Thiamin monophosphate => Thiamine. Thiamin monophosphate + H2O <=> Thiamine + Orthophosphate (R02135, EC 3.1.3.100). Catalysed by ribosome biogenesis GTPase / thiamine phosphate phosphatase: rsgA (GJ672_06080).
Thiamin diphosphate => Thiamin monophosphate. Thiamin diphosphate + H2O <=> Thiamin monophosphate + Orthophosphate (R00615, EC 3.6.1.-). Catalysed by ribosome biogenesis GTPase / thiamine phosphate phosphatase: rsgA.
Thiamin diphosphate => Thiamin triphosphate. Thiamin diphosphate + ADP <=> Thiamin triphosphate + AMP (R11319, EC 2.7.4.3). Catalysed by adenylate kinase: GJ672_02990.
Thiamine => 4-Amino-5-hydroxymethyl-2-methylpyrimidine + 5-(2-Hydroxyethyl)-4-methylthiazole. Thiamine + H2O <=> 4-Amino-5-hydroxymethyl-2-methylpyrimidine + 5-(2-Hydroxyethyl)-4-methylthiazole + H+ (R02133, EC 3.5.99.2). Catalysed by thiaminase (transcriptional activator TenA): tenA (GJ672_00555).
4-Amino-5-aminomethyl-2-methylpyrimidine => 4-Amino-5-hydroxymethyl-2-methylpyrimidine. 4-Amino-5-aminomethyl-2-methylpyrimidine + H2O <=> 4-Amino-5-hydroxymethyl-2-methylpyrimidine + Ammonia (R09993, EC 3.5.99.2). Catalysed by thiaminase (transcriptional activator TenA): tenA.
D-Glyceraldehyde 3-phosphate + Pyruvate => 1-Deoxy-D-xylulose 5-phosphate. Pyruvate + D-Glyceraldehyde 3-phosphate <=> 1-Deoxy-D-xylulose 5-phosphate + CO2 (R05636, EC 2.2.1.7). Catalysed by 1-deoxy-D-xylulose-5-phosphate synthase: GJ672_04360.
[Enzyme]-cysteine + L-Cysteine => [Enzyme]-S-sulfanylcysteine. [Enzyme]-cysteine + L-Cysteine <=> [Enzyme]-S-sulfanylcysteine + L-Alanine (R07460, EC 2.8.1.7). Catalysed by cysteine desulfurase: GJ672_02940.

This pathway is Thiamine metabolism - Spiribacter sp. 2438.
KEGG pathway spiz00730
Class: Metabolism > Metabolism of cofactors and vitamins
